One carbon pool by folate - Pedobacter riviphilus
KEGG pathway prk00670
Organism: Pedobacter riviphilus (Prokaryotes > Bacteria > Bacteroidota > Pedobacter)
Projected from a reference pathway through KEGG orthologs, so not all of it need apply to this organism.
Class: Metabolism > Metabolism of cofactors and vitamins

C1-unit interconversion, prokaryotes (module M00140, partly present)
1) Tetrahydrofolate <=> 5,10-Methylenetetrahydrofolate. 5,10-Methylenetetrahydrofolate + Glycine + H2O <=> Tetrahydrofolate + L-Serine (R00945, EC 2.1.2.1). Catalysed by glycine hydroxymethyltransferase: H9N25_18515.
2) 5,10-Methylenetetrahydrofolate <=> 5,10-Methenyltetrahydrofolate. 5,10-Methylenetetrahydrofolate + NADP+ <=> 5,10-Methenyltetrahydrofolate + NADPH (R01220, EC 1.5.1.5). Catalysed by methylenetetrahydrofolate dehydrogenase (NADP+) / methenyltetrahydrofolate cyclohydrolase: H9N25_09790.
3) 5,10-Methenyltetrahydrofolate <=> 10-Formyltetrahydrofolate. 5,10-Methenyltetrahydrofolate + H2O <=> 10-Formyltetrahydrofolate + H+ (R01655, EC 3.5.4.9). Catalysed by methylenetetrahydrofolate dehydrogenase (NADP+) / methenyltetrahydrofolate cyclohydrolase: H9N25_09790.
4) 10-Formyltetrahydrofolate <=> Tetrahydrofolate. Reaction R00943. No gene is listed for this step.

Further reactions
* 5-Methyltetrahydrofolate <=> Tetrahydrofolate. 5-Methyltetrahydrofolate + L-Homocysteine <=> Tetrahydrofolate + L-Methionine (R00946, EC 2.1.1.13). Catalysed by 5-methyltetrahydrofolate--homocysteine methyltransferase: metH (H9N25_22365).
* Tetrahydrofolate <=> 5,10-Methylenetetrahydrofolate. [Protein]-S8-aminomethyldihydrolipoyllysine + Tetrahydrofolate <=> Dihydrolipoylprotein + 5,10-Methylenetetrahydrofolate + Ammonia (R04125, EC 2.1.2.10). Catalysed by glycine cleavage system T protein (aminomethyltransferase): gcvT (H9N25_22860).
* 5,10-Methylenetetrahydrofolate <=> Dihydrofolate. dUMP + 5,10-Methylenetetrahydrofolate <=> Dihydrofolate + dTMP (R02101, EC 2.1.1.45). Catalysed by thymidylate synthase: H9N25_12600.
* Dihydrofolate <=> Tetrahydrofolate. Tetrahydrofolate + NAD+ <=> Dihydrofolate + NADH + H+ (R00936, EC 1.5.1.3). Catalysed by dihydrofolate reductase: H9N25_12605.
* Dihydrofolate <=> Tetrahydrofolate. Tetrahydrofolate + NADP+ <=> Dihydrofolate + NADPH + H+ (R00939, EC 1.5.1.3). Catalysed by dihydrofolate reductase: H9N25_12605.
* 5,10-Methylenetetrahydrofolate => 5-Methyltetrahydrofolate. 5-Methyltetrahydrofolate + NAD+ <=> 5,10-Methylenetetrahydrofolate + NADH + H+ (R07168, EC 1.5.1.54). Catalysed by methylenetetrahydrofolate reductase (NADH): metF (H9N25_22370).
* 5,10-Methenyltetrahydrofolate => Folinic acid. Folinic acid <=> 5,10-Methenyltetrahydrofolate + H2O (R02300, EC 2.1.2.10). Catalysed by glycine cleavage system T protein (aminomethyltransferase): gcvT.
* Folinic acid => 5,10-Methenyltetrahydrofolate. ATP + Folinic acid + H+ <=> ADP + Orthophosphate + 5,10-Methenyltetrahydrofolate (R02301, EC 6.3.3.2). Catalysed by 5-formyltetrahydrofolate cyclo-ligase: H9N25_20440.
* 5,10-Methenyltetrahydrofolate => Tetrahydrofolate. 5'-Phosphoribosylglycinamide + 5,10-Methenyltetrahydrofolate + H2O <=> 5'-Phosphoribosyl-N-formylglycinamide + Tetrahydrofolate (R04326, EC 2.1.2.2). Catalysed by phosphoribosylglycinamide formyltransferase 1: H9N25_02960.
* 10-Formyltetrahydrofolate => Tetrahydrofolate. 10-Formyltetrahydrofolate + H2O <=> Formate + Tetrahydrofolate (R00944, EC 3.5.1.10). Catalysed by formyltetrahydrofolate deformylase: purU (H9N25_20180).
* 10-Formyltetrahydrofolate => Tetrahydrofolate. L-Methionyl-tRNA + 10-Formyltetrahydrofolate <=> Tetrahydrofolate + N-Formylmethionyl-tRNA (R03940, EC 2.1.2.9). Catalysed by methionyl-tRNA formyltransferase: H9N25_13865.
* 10-Formyltetrahydrofolate <=> Tetrahydrofolate. 10-Formyltetrahydrofolate + 5'-Phosphoribosylglycinamide <=> Tetrahydrofolate + 5'-Phosphoribosyl-N-formylglycinamide (R04325, EC 2.1.2.2). Catalysed by phosphoribosylglycinamide formyltransferase 1: H9N25_02960.
* 10-Formyltetrahydrofolate <=> Tetrahydrofolate. 10-Formyltetrahydrofolate + 1-(5'-Phosphoribosyl)-5-amino-4-imidazolecarboxamide <=> Tetrahydrofolate + 1-(5'-Phosphoribosyl)-5-formamido-4-imidazolecarboxamide (R04560, EC 2.1.2.3). Catalysed by phosphoribosylaminoimidazolecarboxamide formyltransferase / IMP cyclohydrolase: purH (H9N25_02945).
* Folate => Tetrahydrofolate. Tetrahydrofolate + 2 NAD+ <=> Folate + 2 NADH + 2 H+ (R00937, EC 1.5.1.3). Catalysed by dihydrofolate reductase: H9N25_12605.
* Folate => Tetrahydrofolate. Tetrahydrofolate + 2 NADP+ <=> Folate + 2 NADPH + 2 H+ (R00940, EC 1.5.1.3). Catalysed by dihydrofolate reductase: H9N25_12605.
* Folate <=> Dihydrofolate. Dihydrofolate + NAD+ <=> Folate + NADH + H+ (R02235, EC 1.5.1.3). Catalysed by dihydrofolate reductase: H9N25_12605.
* Folate <=> Dihydrofolate. Dihydrofolate + NADP+ <=> Folate + NADPH + H+ (R02236, EC 1.5.1.3). Catalysed by dihydrofolate reductase: H9N25_12605.

Modules complete in this genome
* Tetrahydrofolate biosynthesis, GTP => THF (M00126)
* Methionine degradation (M00035)
* Glycine cleavage system (M00621)
